DNA replication in Gluconacetobacter liquefaciens

Class: Genetic information processing. Proteins placed by automatic annotation (unreviewed entries).

Member: ribonucleoside-diphosphate reductase (EC 1.17.4.1). Genes: C7453_103368 (A0A370G4Z1), C7453_103367 (A0A370G757)
  a 2'-deoxyribonucleoside 5'-diphosphate + [thioredoxin]-disulfide + H2O = a ribonucleoside 5'-diphosphate + [thioredoxin]-dithiol [RHEA:23252]
